EMBL GEMs Bacillus filamentosus SGD 14: Aromatic Compounds Degradation, Toluene Pathway
Organism: Bacillus filamentosus SGD 14
4 reactions and 3 genes.
The model file names no subsystems; reactions are grouped by the subsystem or pathway that their identifiers have in BiGG, VMH, KEGG or MetaCyc, so a group may be only a fragment of its pathway.

reaction | equation | compartment | EC | gene rule | PMID
CAT23DOX: Catechol 2 3 dioxygenase | O2 + Catechol → 2-Hydroxymuconate semialdehyde | cytosol | 1.13.11.2 | B1B01_RS07500 [WP_046217072_1] | -
HMSD: 2 Hydroxymuconate semialdehyde | H2O + NAD+ + 2-Hydroxymuconate semialdehyde → 3 H+ + NADH + 2-Hydroxymuconate | cytosol | 1.2.1.85 | - | -
4OT: 4 oxalocrotonate tautomerase | 2-Hydroxymuconate ⇌ 4-oxalocrotonate | cytosol | 5.3.2.6 | B1B01_RS21930 [WP_019394752_1] | -
4OD: 4 oxalocrotonate decarboxylase | H+ + 4-oxalocrotonate → CO2 + 2-Oxopent-4-enoate | cytosol | - | trhA [WP_019393708_1] | -

Genes: trhA, B1B01_RS21930, B1B01_RS07500